acetaldehyde biosynthesis II

Organism: Hordeum vulgare subsp. vulgare
Source: BarleyCyc enzyme list, placed on PMN pathways by enzyme name (computationally predicted pathway/genome database)

Identifier: PWY-6330
Synonyms: PDH-bypass; ligt-dark transition acetaldehyde biosynthesis
Pathway class: Acetaldehyde Biosynthesis; Phytoalexin Biosynthesis
Expected taxonomic range: Viridiplantae
Expected taxonomic range: Viridiplantae
References: PMID 19698964, 16666209, 16665586, 19538397

Summary (from the reference record of this pathway):
Acetaldehyde is one of the products that are released by plants into the atmosphere. This compound is reactive and of immense interest to atmospheric chemists, who are not able to account for large amounts of biogenic acetaldehyde [PMID 19538397]. Two models that explain the biosynthesis of acetaldehyde have been proposed. According to the model depicted here, which is related to light-dark transition, acetaldehyde is produced as a correction for imbalance in the cytosolic and mitochondrial pyruvate concentrations. This pathway premises on the hypothesis that the acetaldehyde is synthesized in the leaf itself by the action of tissue localized pyruvate decarboxylase, which is usually present in the leaf veins and petioles [PMID 19698964]. This pathway is similar to the (pyruvate dehydrogenase) PDH-bypass pathway for acetaldehyde that has been studied in the context of pollen development.

Reaction steps:
1. H+ + pyruvate => acetaldehyde + CO2 (EC 4.1.1.1; RXN-6161)
   enzyme: pyruvate decarboxylase, encoded by HORVU.MOREX.r3.2HG0108380, HORVU.MOREX.r3.4HG0384560, HORVU.MOREX.r3.3HG0235810

Genes (3): HORVU.MOREX.r3.2HG0108380, HORVU.MOREX.r3.4HG0384560, HORVU.MOREX.r3.3HG0235810
